Carubv10000560m.g targets
Capsella rubella, PlantRegMap

Method: promoter motif matches that lie in conserved elements or pass the FunTFBS conservation filter

Targets with a functional binding site (FunTFBS) (25):
Carubv10000640m.g Carubv10000893m.g Carubv10001719m.g Carubv10002636m.g Carubv10003095m.g Carubv10005052m.g Carubv10005841m.g Carubv10006998m.g Carubv10007477m.g Carubv10007503m.g Carubv10009828m.g Carubv10010135m.g Carubv10011658m.g Carubv10014342m.g Carubv10014827m.g Carubv10018634m.g Carubv10020665m.g Carubv10021058m.g Carubv10021417m.g Carubv10021470m.g Carubv10022171m.g Carubv10022886m.g Carubv10025095m.g Carubv10026657m.g Carubv10028418m.g

Targets with a motif in a conserved element (89):
Carubv10000122m.g, Carubv10000170m.g, Carubv10000227m.g, Carubv10000437m.g, Carubv10001258m.g, Carubv10001779m.g, Carubv10002075m.g, Carubv10002503m.g, Carubv10002570m.g, Carubv10003146m.g, Carubv10003253m.g, Carubv10003475m.g, Carubv10003829m.g, Carubv10003973m.g, Carubv10004192m.g, Carubv10004256m.g, Carubv10004677m.g, Carubv10005026m.g, Carubv10005330m.g, Carubv10005475m.g, Carubv10006010m.g, Carubv10006253m.g, Carubv10006503m.g, Carubv10007009m.g, Carubv10007525m.g,
Carubv10007545m.g, Carubv10007552m.g, Carubv10007701m.g, Carubv10008374m.g, Carubv10008557m.g, Carubv10008795m.g, Carubv10008861m.g, Carubv10008958m.g, Carubv10009282m.g, Carubv10009422m.g, Carubv10010315m.g, Carubv10011021m.g, Carubv10011267m.g, Carubv10011468m.g, Carubv10011916m.g, Carubv10011981m.g, Carubv10012395m.g, Carubv10012511m.g, Carubv10012516m.g, Carubv10012523m.g, Carubv10012754m.g, Carubv10013216m.g, Carubv10013646m.g, Carubv10013899m.g, Carubv10014166m.g,
Carubv10014420m.g, Carubv10015120m.g, Carubv10015308m.g, Carubv10015806m.g, Carubv10016043m.g, Carubv10016093m.g, Carubv10016345m.g, Carubv10016537m.g, Carubv10016669m.g, Carubv10017943m.g, Carubv10018166m.g, Carubv10018302m.g, Carubv10019311m.g, Carubv10019431m.g, Carubv10020483m.g, Carubv10020803m.g, Carubv10021170m.g, Carubv10021857m.g, Carubv10022037m.g, Carubv10022236m.g, Carubv10022320m.g, Carubv10022705m.g, Carubv10023125m.g, Carubv10023206m.g, Carubv10023215m.g,
Carubv10023743m.g, Carubv10023974m.g, Carubv10024151m.g, Carubv10025663m.g, Carubv10025915m.g, Carubv10026811m.g, Carubv10027205m.g, Carubv10027718m.g, Carubv10027758m.g, Carubv10027802m.g, Carubv10028164m.g, Carubv10028433m.g, Carubv10028607m.g, Carubv10028661m.g
